Pathway: Phenylalanine metabolism - Clostridium scatologenes
KEGG pathway csq00360
Organism: Clostridium scatologenes (Prokaryotes > Bacteria > Clostridia > Clostridium)
The steps and any description are KEGG's general ones. This genome's genes are matched to them by orthology.
Class: Metabolism > Amino acid metabolism

Reactions
(3S)-3-Hydroxyadipyl-CoA => 3-Oxoadipyl-CoA. (3S)-3-Hydroxyadipyl-CoA + NAD+ <=> 3-Oxoadipyl-CoA + NADH + H+ (R06941, EC 1.1.1.157). Catalysed by 3-hydroxybutyryl-CoA dehydrogenase: CSCA_1091, CSCA_2636, CSCA_3691.
trans-Cinnamate => Phenylpropanoate. Phenylpropanoate + NAD+ <=> trans-Cinnamate + NADH + H+ (R02252, EC 1.3.1.31). Catalysed by 2-enoate reductase: CSCA_4467, CSCA_0756.
Phenylpyruvate <=> L-Phenylalanine. L-Phenylalanine + 2-Oxoglutarate <=> Phenylpyruvate + L-Glutamate (R00694, EC 2.6.1.1, 2.6.1.9). Catalysed by aspartate aminotransferase: CSCA_2041, CSCA_2759, CSCA_2098; histidinol-phosphate aminotransferase: CSCA_2903, CSCA_2393, CSCA_2603; aspartate aminotransferase: CSCA_5151.
Phenethylamine <=> Phenylacetaldehyde. Phenethylamine + Oxygen + H2O <=> Phenylacetaldehyde + Ammonia + Hydrogen peroxide (R02613, EC 1.4.3.4). Catalysed by monoamine oxidase: CSCA_0805.
Phenylethyl alcohol <=> Phenylacetaldehyde. Phenylethyl alcohol + NAD+ <=> Phenylacetaldehyde + NADH + H+ (R02611, EC 1.1.1.90). Catalysed by aryl-alcohol dehydrogenase: CSCA_4448.
